L-phenylalanine biosynthesis in Gordonia rhizosphera NBRC 16068

Class: Amino-acid biosynthesis. Proteins placed by automatic annotation (unreviewed entries).

Sub-pathway: phenylpyruvate from prephenate
Step 1 of 1: prephenate dehydratase (EC 4.2.1.51). Genes: pheA (GORHZ_168_00330, K6VZ92)
  prephenate + H(+) = 3-phenylpyruvate + CO2 + H2O [RHEA:21648]
